GDP-alpha-D-mannose biosynthesis in Nothoprocta perdicaria

Class: Nucleotide-sugar biosynthesis. Proteins placed by automatic annotation (unreviewed entries).

Sub-pathway: alpha-D-mannose 1-phosphate from D-fructose 6-phosphate
Step 1 of 2: mannose-6-phosphate isomerase (EC 5.3.1.8). Genes: MPI (A0A8C6Z518)
  D-mannose 6-phosphate = D-fructose 6-phosphate [RHEA:12356]
Step 2 of 2: phosphomannomutase (EC 5.4.2.8). Genes: PMM1 (A0A8C6ZCH9), PMM2 (A0A8C7EF71)
  alpha-D-mannose 1-phosphate = D-mannose 6-phosphate [RHEA:11140]
